# Phosphonate and phosphinate metabolism - Vibrio tubiashii
KEGG pathway vtu00440
Organism: Vibrio tubiashii (Prokaryotes > Bacteria > other Gammaproteobacteria > Vibrio)
The steps and any description are KEGG's general ones. This genome's genes are matched to them by orthology.
Only part of this genome's gene assignments is listed here.
Class: Metabolism > Metabolism of other amino acids

Natural products containing carbon-phosphorous bonds, so-called C-P compounds, are derivatives of phosphonate and phosphinate with substitution of alkyl group for hydrogen of phosphorus-hydrogen bonds. C-P compounds have been found in many organisms, but only protists and bacteria, mostly Actinobacteria, have biosynthetic capacity. A common reaction in the biosynthetic pathway is C-P bond forming reaction from phosphoenolpyruvate (PEP) to phosphonopyruvate (PnPy) catalyzed by PEP phosphomutase. 2-Aminoethylphosphonate (AEP) is the most abundant C-P compound in the natural world. AEP derivatives include phosphonoprotein, phosphonoglycan, and phosphonolipid. Other known C-P compounds are bioactive substances used in medicine (antibiotics) and agriculture (herbicide) such as fosfomycin, FR-33289, rhizocticin, and bialaphos.

## Reactions
Phosphonoacetaldehyde => Acetaldehyde. Phosphonoacetaldehyde + H2O <=> Acetaldehyde + Orthophosphate (R00747, EC 3.11.1.1). Catalysed by phosphonoacetaldehyde hydrolase: IX91_21175.
2-Aminoethylphosphonate => Phosphonoacetaldehyde. 2-Aminoethylphosphonate + Pyruvate <=> Phosphonoacetaldehyde + L-Alanine (R04152, EC 2.6.1.37). Catalysed by 2-aminoethylphosphonate-pyruvate transaminase: IX91_21165.
(1R)-(2-Amino-1-hydroxyethyl)phosphonate => Phosphonoacetaldehyde. (1R)-(2-Amino-1-hydroxyethyl)phosphonate <=> Phosphonoacetaldehyde + Ammonia (R13195, EC 4.3.1.33). Catalysed by (R)-1-hydroxy-2-aminoethylphosphonate ammonia-lyase: IX91_21170.
